MapMan bin: Protein homeostasis > ubiquitin-proteasome system > ubiquitin-fold protein conjugation > UFM conjugation > UFM-conjugation E2 protein
Species: Quercus lobata
Database: MapMan bin assignment (PLAZA 5.0)
Identifier: 19.2.2.6.3
Parent bin: Protein homeostasis > ubiquitin-proteasome system > ubiquitin-fold protein conjugation > UFM conjugation

Genes assigned to this bin (1):
- LOC115970065 (ubiquitin-fold modifier-conjugating enzyme)
